# Nitric-oxide synthase, endothelial (Nitric oxide synthase, endothelial, Nos3, UniProt Q75NE4)

Organism: Rattus norvegicus
EC: 1.14.13.39
Copies in the complex: 2

## Reactions it takes part in
Nitric-oxide synthase, endothelial => Nitric oxide

## Regulation
Calcium activates (+) Nitric-oxide synthase, endothelial
Nitric-oxide synthase, endothelial activates (+) Nitric oxide

## Function
Produces nitric oxide (NO) which is implicated in vascular smooth muscle relaxation through a cGMP-mediated signal transduction pathway. NO mediates vascular endothelial growth factor (VEGF)-induced angiogenesis in coronary vessels and promotes blood clotting through the activation of platelets.